protein > degradation > ubiquitin > E3 > SCF
Eucalyptus grandis, MapMan bin assignment (MapMan 3, Phytozome 201)

Identifier: 29.5.11.4.3
Parent bin: protein > degradation > ubiquitin > E3
Child terms with annotated genes: protein > degradation > ubiquitin > E3 > SCF > SKP (12); protein > degradation > ubiquitin > E3 > SCF > FBOX (291); protein > degradation > ubiquitin > E3 > SCF > cullin (16); protein > degradation > ubiquitin > E3 > SCF > RBX (3)

protein > degradation > ubiquitin > E3 > SCF > SKP (12):
LOC104418953, LOC104448856, LOC104418956, LOC104422794, LOC104419633, LOC104419632, EUGRSUZ_L03510, LOC104444261, LOC104418952, LOC104418954, LOC104438620, EUGRSUZ_E01287

protein > degradation > ubiquitin > E3 > SCF > FBOX (291):
EUGRSUZ_E03363, LOC104433980, LOC104417083, EUGRSUZ_H02467, LOC104416716, LOC104441074, LOC104445341, LOC104447578, LOC104433232, LOC104415035, LOC104418991, LOC104425162, EUGRSUZ_L02660, EUGRSUZ_F00583, LOC104439568, LOC104433336, LOC104436737, LOC104445334, LOC104418992, LOC104436921, LOC104452095, EUGRSUZ_I00070, LOC104445335, LOC104440277, LOC104421452,
LOC104414268, EUGRSUZ_F00160, EUGRSUZ_A01847, LOC104456829, XM_030653534.1, EUGRSUZ_I00158, LOC104449596, EUGRSUZ_I00156, LOC104447579, EUGRSUZ_E00146, LOC104448942, LOC104444182, LOC104444873, LOC104422816, LOC104439379, LOC104456230, LOC104441186, EUGRSUZ_F03902, EUGRSUZ_A00478, EUGRSUZ_B01859, EUGRSUZ_F00967, EUGRSUZ_L03287, LOC104423131, EUGRSUZ_H02654, LOC104447591,
EUGRSUZ_A00476, LOC104445733, EUGRSUZ_G01570, XM_030638490.1, LOC104449941, LOC120295677, LOC104430517, XM_030648645.1, EUGRSUZ_D01350, LOC104427333, EUGRSUZ_L00947, EUGRSUZ_E02469, LOC104448963, LOC104437035, EUGRSUZ_L03192, LOC104447610, LOC104433396, LOC104417032, LOC104440573, EUGRSUZ_J02505, LOC104445730, XM_030631257.1, LOC104414308, LOC104449801, EUGRSUZ_B01591,
LOC104418994, LOC104447611, LOC104447584, LOC104441189, XM_030654019.1, LOC104442672, LOC104422705, EUGRSUZ_E02470, LOC104432306, LOC104444211, EUGRSUZ_I02498, LOC104447576, LOC104433784, EUGRSUZ_L03123, LOC104439567, EUGRSUZ_H02702, LOC104452079, LOC104414173, LOC104424451, EUGRSUZ_C01780, EUGRSUZ_L02719, LOC104456458, EUGRSUZ_H00638, LOC104429020, LOC104417073,
LOC104444001, LOC104427634, LOC104447586, EUGRSUZ_J02506, LOC104415920, LOC104448938, LOC104450577, LOC104450861, LOC104446836, LOC104414352, XM_030639605.1, EUGRSUZ_L01506, LOC108955805, LOC104436292, EUGRSUZ_L02774, LOC104447015, LOC104444393, LOC104419729, LOC104415798, LOC104416099, EUGRSUZ_E04038, EUGRSUZ_C02778, XM_030628614.1, LOC104419436, LOC104420125,
LOC104456577, EUGRSUZ_L03420, EUGRSUZ_H02735, LOC104417087, LOC104450293, LOC104422820, LOC104445668, LOC104434877, LOC104433662, EUGRSUZ_H02939, EUGRSUZ_H00636, EUGRSUZ_A01070, EUGRSUZ_B01845, LOC104441598, LOC104442926, LOC104422345, EUGRSUZ_D00692, EUGRSUZ_E01420, LOC104415692, LOC104416258, LOC104447574, EUGRSUZ_H00629, LOC104415599, LOC104455720, LOC104432275,
EUGRSUZ_H02923, LOC104440781, EUGRSUZ_E04033, LOC104457114, LOC104422810, LOC104439378, LOC104414303, LOC104424998, EUGRSUZ_L00800, LOC104447787, LOC104455719, LOC104416976, EUGRSUZ_L00690, LOC104425153, EUGRSUZ_L03125, LOC104447580, EUGRSUZ_L02613, LOC104420132, EUGRSUZ_H02747, EUGRSUZ_E03429, LOC104424667, LOC104414148, LOC104437307, EUGRSUZ_I01467, LOC104421325,
LOC104423363, LOC104447585, EUGRSUZ_H02731, EUGRSUZ_L02005, LOC104422814, LOC104445337, LOC104423995, LOC104442663, LOC104431076, LOC104449750, LOC104422809, EUGRSUZ_E04037, LOC104435576, LOC104447575, LOC104438061, LOC104454283, EUGRSUZ_B01949, EUGRSUZ_J01812, LOC104449466, LOC104422819, EUGRSUZ_H00682, LOC104449651, LOC104419796, LOC104447605, LOC104439928,
EUGRSUZ_L03182, LOC104415318, LOC104445664, LOC104422812, LOC104425313, EUGRSUZ_E03433, EUGRSUZ_H02694, XM_030655185.1, EUGRSUZ_L02669, LOC104445731, LOC104448041, LOC104421512, EUGRSUZ_E00152, LOC104448546, EUGRSUZ_B02951, LOC104452264, EUGRSUZ_B00632, EUGRSUZ_B00098, LOC104423132, LOC104436518, EUGRSUZ_G03301, XM_030643862.1, LOC104444874, LOC104456990, LOC104416267,
LOC104453963, LOC104440452, LOC104438381, EUGRSUZ_A00241, LOC104438661, LOC104423133, LOC104416086, LOC104418201, LOC104449608, EUGRSUZ_E03428, EUGRSUZ_C02777, LOC104415316, LOC104444876, EUGRSUZ_L00946, LOC104436311, EUGRSUZ_H04564, LOC104433615, EUGRSUZ_J01808, LOC104433890, EUGRSUZ_B03076, LOC104451455, LOC104418996, LOC104447572, LOC104447577, EUGRSUZ_A00479,
LOC104447568, LOC104449050, EUGRSUZ_I01469, LOC104422813, LOC104443445, LOC104436362, LOC104447566, EUGRSUZ_H02929, LOC104447207, XM_030626179.1, XM_030628074.1, LOC104456759, LOC104426202, LOC104423997, LOC104455549, LOC104447448, LOC104455803, LOC104414730, LOC104417178, LOC104415718, LOC104457117, LOC104442062, EUGRSUZ_C01524, LOC104414498, XM_030625047.1,
LOC104436302, LOC104424183, LOC104432867, LOC104418065, EUGRSUZ_G00229, LOC104447791, LOC104447296, EUGRSUZ_H02934, LOC104435700, EUGRSUZ_H00647, LOC104440780, LOC104434043, LOC104452530, LOC104440454, LOC104442143, LOC104437930

protein > degradation > ubiquitin > E3 > SCF > cullin (16):
EUGRSUZ_B01291, EUGRSUZ_B01292, EUGRSUZ_L01225, EUGRSUZ_L01227, EUGRSUZ_L02866, LOC104415119, LOC104415121, LOC104425941, LOC104425962, LOC104426032, LOC104426047, LOC104426051, LOC104427583, LOC104427599, LOC104433618, LOC104444840

protein > degradation > ubiquitin > E3 > SCF > RBX (3):
EUGRSUZ_C03326, LOC104436408, LOC104437993
